Phytohormone action > signalling peptides > NCRP (non-cysteine-rich-peptide) category > CLE-peptide activity > CLE-precursor polypeptide
Physcomitrium patens, MapMan bin assignment (PLAZA 5.0)

Identifier: 11.10.1.10.1
Parent bin: Phytohormone action > signalling peptides > NCRP (non-cysteine-rich-peptide) category > CLE-peptide activity

Genes assigned to this bin (9):
LOC112279694, LOC112282029, LOC112284975, LOC112288659, LOC141044483, LOC141045348, Pp3c21_5600, Pp3c22_4590, Pp3c26_11430
